One subsystem of EMBL GEMs Clostridium estertheticum subsp estertheticum DSM 8809, a genome-scale metabolic model of Clostridium estertheticum subsp estertheticum DSM 8809: 3 reactions and 2 genes.
The model file names no subsystems; reactions are grouped by the subsystem or pathway that their identifiers have in BiGG, VMH, KEGG or MetaCyc, so a group may be only a fragment of its pathway.

- Acetyl-CoA + H2O + 2,3,4,5-Tetrahydrodipicolinate => CoA + N-Acetyl-L-2-amino-6-oxopimelate in the cytosol. L-2,3,4,5-tetrahydrodipicolinate N2-acetyltransferase (EC 2.3.1.89), encoded by LL032_RS17790 [WP_071613148_1].
- L-Glutamate + N-Acetyl-L-2-amino-6-oxopimelate <=> 2-Oxoglutarate + N6-Acetyl-LL-2,6-diaminoheptanedioate in the cytosol. E N-acetyl-L,L-diaminopimelate aminotransferase (EC 2.6.1.-), encoded by LL032_RS02375 [WP_071611871_1].
- H2O + N6-Acetyl-LL-2,6-diaminoheptanedioate <=> LL-2,6-Diaminoheptanedioate + Acetate in the cytosol. N-acetyl-L,L-diaminopimelate deacetylase (EC 3.5.1.47), no gene assigned.

Genes: LL032_RS02375, LL032_RS17790

Subsystem: Lysine biosynthesis